EMBL GEMs Robiginitalea myxolifaciens DSM 21019: Transport, Outer Membrane
Organism: Robiginitalea myxolifaciens DSM 21019
14 reactions and 9 genes.
The model file names no subsystems; reactions are grouped by the subsystem or pathway that their identifiers have in BiGG, VMH, KEGG or MetaCyc, so a group may be only a fragment of its pathway.

- 3-Methylbutanoic acid [extracellular space] <-> 3-Methylbutanoic acid [periplasm]. 3-methylbutanoic acid transport via diffusion (extracellular to periplasm), encoded by WP_092981536.1 or WP_092983042.1.
- Choline sulfate [extracellular space] <-> Choline sulfate [periplasm]. CHOLS LPAREN ex RPAREN, encoded by WP_092982319.1.
- Fe-enterobactin [extracellular space] + H+ [periplasm] -> H+ [cytosol] + Fe-enterobactin [periplasm]. Fe-enterobactin transport via ton system (extracellular), no gene assigned.
- Guanine [extracellular space] <-> Guanine [periplasm]. Guanine transport via diffusion (extracellular to periplasm), encoded by WP_092981536.1 or WP_092983042.1.
- Bicarbonate [extracellular space] <-> Bicarbonate [periplasm]. Bicarbonate transport via diffusion (extracellular to periplasm), no gene assigned.
- 4-Hydroxyphenylacetate [extracellular space] <-> 4-Hydroxyphenylacetate [periplasm]. 4-hydroxyphenylacetate transport via diffusion (extracellular to periplasm), encoded by WP_092982055.1.
- KDO(2)-lipid IV(A) [periplasm] -> KDO(2)-lipid IV(A) [extracellular space]. KDO(2)-lipid IV A transport via vector (periplasm to extracellular), no gene assigned.
- Oxalate [extracellular space] <-> Oxalate [periplasm]. Oxalate:Formate antiporter (extracellular to periplasm), encoded by WP_092981536.1 or WP_092983042.1.
- H+ [periplasm] + Salmochelin-S4-Fe-III [extracellular space] -> H+ [cytosol] + Salmochelin-S4-Fe-III [periplasm]. Salmochelin S4 Fe III transport via ton system extracellular, no gene assigned.
- Toluene [extracellular space] <-> Toluene [periplasm]. Toluene  outer membrane porin transport, encoded by WP_092981536.1 or WP_092983042.1.
- Novobiocin [extracellular space] <-> Novobiocin [periplasm]. Novobiocin transport via diffusion (extracellular to periplasm), spontaneous (no gene).
- H+ [periplasm] + Novobiocin [periplasm] -> H+ [cytosol] + Novobiocin [extracellular space]. Novobiocin transport via TolC system, encoded by (WP_092980573.1 and WP_092981050.1 and WP_092981913.1) or (WP_092980573.1 and WP_092981050.1 and WP_092983345.1) or (WP_092980573.1 and WP_092981912.1 and WP_092983345.1).
- Rifampin [extracellular space] <-> Rifampin [periplasm]. Rifampin transport via diffusion (extracellular to periplasm), spontaneous (no gene).
- H+ [periplasm] + Rifampin [periplasm] -> H+ [cytosol] + Rifampin [extracellular space]. Rifampin transport via TolC system, encoded by (WP_092980573.1 and WP_092981050.1 and WP_092981913.1) or (WP_092980573.1 and WP_092981050.1 and WP_092983345.1) or (WP_092980573.1 and WP_092981912.1 and WP_092983345.1).